MapMan bin: RNA processing > organelle machinery > RNA modification > C-to-U RNA editing > PPR-type RNA editing factor activities > RNA editing factor (RARE1)
Species: Carpinus fangiana
Database: MapMan bin assignment (PLAZA 5.0)
Identifier: 16.11.3.3.4.54
Parent bin: RNA processing > organelle machinery > RNA modification > C-to-U RNA editing > PPR-type RNA editing factor activities

Genes assigned to this bin (1):
- Cfa009438
